AGORA2 Clostridium sticklandii DSM 519: Fatty acid synthesis
Organism: Clostridium sticklandii DSM 519
85 reactions and 6 genes.

- H+ + Malonyl-[acyl-carrier protein] + Octanoyl-ACP (n-C8:0ACP) -> 3-Oxodecanoyl-[acyl-carrier protein] + acyl carrier protein + CO2 in the cytosol. 3-oxoacyl-[acyl-carrier-protein] synthase (n-C10:0) (EC 2.3.1.41), encoded by g.1828.peg.2220 and g.1828.peg.2400. MetaNetX MNXR81380.
- 3-Oxodecanoyl-[acyl-carrier protein] + H+ + NADPH <-> (R)-3-Hydroxydecanoyl-[acyl-carrier protein] + NADP+ in the cytosol. 3-oxoacyl-[acyl-carrier-protein] reductase (n-C10:0) (EC 1.1.1.100), encoded by g.1828.peg.2195 or g.1828.peg.2492 or g.1828.peg.1160. MetaNetX MNXR68183.
- 10-methyl-undecanoyl-ACP + H+ + Malonyl-[acyl-carrier protein] -> 12-methyl-3-oxo-tridecanoyl-ACP + acyl carrier protein + CO2 in the cytosol. 10-methyl-undecanoyl-ACPmalonyl-[acyl-carrier-protein] C-acyltransferase (decarboxylating) (EC 2.3.1.41), encoded by g.1828.peg.2220 and g.1828.peg.2400. MetaNetX MNXR47572.
- 12-methyl-3-oxo-tridecanoyl-ACP + H+ + NADPH <-> 12-methyl-3-hydroxy-tridecanoyl-ACP + NADP+ in the cytosol. 12-methyl-3-oxo-tridecanoyl-ACPNADP+ oxidoreductase (EC 1.1.1.100), encoded by g.1828.peg.2492 or g.1828.peg.2195 or g.1828.peg.1160. MetaNetX MNXR27700.
- Decanoyl-ACP (n-C10:0ACP) + H+ + Malonyl-[acyl-carrier protein] -> 3-Oxododecanoyl-[acyl-carrier protein] + acyl carrier protein + CO2 in the cytosol. 3-oxoacyl-[acyl-carrier-protein] synthase (n-C12:0) (EC 2.3.1.41), encoded by g.1828.peg.2400 and g.1828.peg.2220. MetaNetX MNXR81381.
- 3-Oxododecanoyl-[acyl-carrier protein] + H+ + NADPH <-> (R)-3-Hydroxydodecanoyl-[acyl-carrier protein] + NADP+ in the cytosol. 3-oxoacyl-[acyl-carrier-protein] reductase (n-C12:0) (EC 1.1.1.100), encoded by g.1828.peg.1160 or g.1828.peg.2492 or g.1828.peg.2195. MetaNetX MNXR68184.
- cis-dec-3-enoyl-[acyl-carrier protein] (n-C10:1) + H+ + Malonyl-[acyl-carrier protein] -> 3-oxo-cis-dodec-5-enoyl-[acyl-carrier protein] + acyl carrier protein + CO2 in the cytosol. 3-oxoacyl-[acyl-carrier-protein] synthase (n-C12:1) (EC 2.3.1.41), no gene assigned.
- 12-methyl-tridecanoyl-ACP + H+ + Malonyl-[acyl-carrier protein] -> 14-methyl-3-oxo-pentadecanoyl-ACP + acyl carrier protein + CO2 in the cytosol. 12-methyl-tridecanoyl-ACPmalonyl-[acyl-carrier-protein] C-acyltransferase (decarboxylating) (EC 2.3.1.41), encoded by g.1828.peg.2400 and g.1828.peg.2220. MetaNetX MNXR47573.
- 14-methyl-3-oxo-pentadecanoyl-ACP + H+ + NADPH <-> 14-methyl-3-hydroxy-pentadecanoyl-ACP + NADP+ in the cytosol. 14-methyl-3-oxo-pentadecanoyl-ACPNADP+ oxidoreductase (EC 1.1.1.100), encoded by g.1828.peg.1160 or g.1828.peg.2195 or g.1828.peg.2492. MetaNetX MNXR27704.
- Dodecanoyl-ACP (n-C12:0ACP) + H+ + Malonyl-[acyl-carrier protein] -> 3-Oxotetradecanoyl-[acyl-carrier protein] + acyl carrier protein + CO2 in the cytosol. 3-oxoacyl-[acyl-carrier-protein] synthase (n-C14:0) (EC 2.3.1.41), encoded by g.1828.peg.2220 and g.1828.peg.2400. MetaNetX MNXR81382.
- 3-Oxotetradecanoyl-[acyl-carrier protein] + H+ + NADPH <-> (R)-3-Hydroxytetradecanoyl-[acyl-carrier protein] + NADP+ in the cytosol. 3-oxoacyl-[acyl-carrier-protein] reductase (n-C14:0) (EC 1.1.1.100), encoded by g.1828.peg.2195 or g.1828.peg.2492 or g.1828.peg.1160. MetaNetX MNXR68185.
- H+ + Malonyl-[acyl-carrier protein] + Myristoyl-ACP (n-C14:0ACP) -> 3-Oxohexadecanoyl-[acyl-carrier protein] + acyl carrier protein + CO2 in the cytosol. 3-oxoacyl-[acyl-carrier-protein] synthase (n-C16:0) (EC 2.3.1.41), encoded by g.1828.peg.2220 and g.1828.peg.2400. MetaNetX MNXR81383.
- 3-Oxohexadecanoyl-[acyl-carrier protein] + H+ + NADPH <-> R-3-hydroxypalmitoyl-[acyl-carrier protein] + NADP+ in the cytosol. 3-oxoacyl-[acyl-carrier-protein] reductase (n-C16:0) (EC 1.1.1.100), encoded by g.1828.peg.2195 or g.1828.peg.2492 or g.1828.peg.1160. MetaNetX MNXR68186.
- H+ + Malonyl-[acyl-carrier protein] + cis-tetradec-7-enoyl-[acyl-carrier protein] (n-C14:1) -> 3-oxo-cis-palm-9-eoyl-[acyl-carrier protein] + acyl carrier protein + CO2 in the cytosol. 3-oxoacyl-[acyl-carrier-protein] synthase (n-C16:1) (EC 2.3.1.41), no gene assigned.
- H+ + Malonyl-[acyl-carrier protein] + Palmitoyl-ACP (n-C16:0ACP) -> 3-Oxooctadecanoyl-[acyl-carrier protein] + acyl carrier protein + CO2 in the cytosol. 3-oxoacyl-[acyl-carrier-protein] synthase (n-C18:0) (EC 2.3.1.41), encoded by g.1828.peg.2400 and g.1828.peg.2220. MetaNetX MNXR79893.
- 3-Oxooctadecanoyl-[acyl-carrier protein] + H+ + NADPH <-> (R)-3-Hydroxyoctadecanoyl-[acyl-carrier protein] + NADP+ in the cytosol. 3-oxoacyl-[acyl-carrier-protein] reductase (n-C18:0) (EC 1.1.1.100), encoded by g.1828.peg.2492 or g.1828.peg.2195 or g.1828.peg.1160. MetaNetX MNXR27735.
- H+ + cis-hexadec-9-enoyl-[acyl-carrier protein] (n-C16:1) + Malonyl-[acyl-carrier protein] -> 3-oxo-cis-vacc-11-enoyl-[acyl-carrier protein] + acyl carrier protein + CO2 in the cytosol. 3-oxoacyl-[acyl-carrier-protein] synthase (n-C18:1) (EC 2.3.1.41), no gene assigned.
- 2-methylpropionyl-ACP,isobutyryl-ACP + H+ + Malonyl-[acyl-carrier protein] -> 4-methyl-3-oxo-pentanoyl-ACP + acyl carrier protein + CO2 in the cytosol. 2-methylpropionyl-ACPmalonyl-[acyl-carrier-protein] C-acyltransferase (decarboxylating) (EC 2.3.1.41), encoded by g.1828.peg.2220 and g.1828.peg.2400. MetaNetX MNXR47568.
- 4-methyl-3-oxo-pentanoyl-ACP + H+ + NADPH <-> 4-methyl-3-hydroxy-pentanoyl-ACP + NADP+ in the cytosol. 4-methyl-3-oxo-pentanoyl-ACPNADP+ oxidoreductase (EC 1.1.1.100), encoded by g.1828.peg.1160 or g.1828.peg.2492 or g.1828.peg.2195. MetaNetX MNXR27684.
- 3-methylbutanoyl-ACP,isovaleryl-ACP + H+ + Malonyl-[acyl-carrier protein] -> 5-methyl-3-oxo-hexanoyl-ACP + acyl carrier protein + CO2 in the cytosol. 3-methylbutanoyl-ACPmalonyl-[acyl-carrier-protein] C-acyltransferase (decarboxylating) (EC 2.3.1.41), encoded by g.1828.peg.2220 and g.1828.peg.2400. MetaNetX MNXR47561.
- 5-methyl-3-oxo-hexanoyl-ACP + H+ + NADPH <-> 5-methyl-3-hydroxy-hexanoyl-ACP + NADP+ in the cytosol. 5-methyl-3-oxo-hexanoyl-ACPNADP+ oxidoreductase (EC 1.1.1.100), encoded by g.1828.peg.1160 or g.1828.peg.2195 or g.1828.peg.2492. MetaNetX MNXR27659.
- 5-methyl-3-hydroxy-hexanoyl-ACP -> 5-methyl-trans-hex-2-enoyl-ACP + H2O in the cytosol. 5-methyl-3-hydroxy-hexanoyl-ACP hydro-lyase (EC 4.2.1.59), no gene assigned. MetaNetX MNXR27660.
- 5-methyl-trans-hex-2-enoyl-ACP + H+ + NADPH -> 5-methyl-hexanoyl-ACP + NADP+ in the cytosol. 5mthex2eACP[c][e]:nad[c]P+ oxidoreductase (A-specific) (EC 1.3.1.10), no gene assigned. MetaNetX MNXR27661.
- 5-methyl-hexanoyl-ACP + H+ + Malonyl-[acyl-carrier protein] -> 7-methyl-3-oxo-octanoyl-ACP + acyl carrier protein + CO2 in the cytosol. 5-methyl-hexanoyl-ACPmalonyl-[acyl-carrier-protein] C-acyltransferase (decarboxylating) (EC 2.3.1.41), encoded by g.1828.peg.2400 and g.1828.peg.2220. MetaNetX MNXR47562.
- 7-methyl-3-oxo-octanoyl-ACP + H+ + NADPH <-> 7-methyl-3-hydroxy-octanoyl-ACP + NADP+ in the cytosol. 7-methyl-3-oxo-octanoyl-ACPNADP+ oxidoreductase (EC 1.1.1.100), encoded by g.1828.peg.2195 or g.1828.peg.2492 or g.1828.peg.1160. MetaNetX MNXR27663.
- 7-methyl-3-hydroxy-octanoyl-ACP -> 7-methyl-trans-oct-2-enoyl-ACP + H2O in the cytosol. 7-methyl-3-hydroxy-octanoyl-ACP hydro-lyase (EC 4.2.1.59), no gene assigned. MetaNetX MNXR27664.
- 7-methyl-trans-oct-2-enoyl-ACP + H+ + NADPH -> 7-methyl-octanoyl-ACP + NADP+ in the cytosol. 7mtoct2eACP[c][e]:nad[c]P+ oxidoreductase (A-specific) (EC 1.3.1.10), no gene assigned. MetaNetX MNXR27665.
- 7-methyl-octanoyl-ACP + H+ + Malonyl-[acyl-carrier protein] -> 9-methyl-3-oxo-decanoyl-ACP + acyl carrier protein + CO2 in the cytosol. 7-methyl-octanoyl-ACPmalonyl-[acyl-carrier-protein] C-acyltransferase (decarboxylating) (EC 2.3.1.41), encoded by g.1828.peg.2220 and g.1828.peg.2400. MetaNetX MNXR47563.
- 9-methyl-3-oxo-decanoyl-ACP + H+ + NADPH <-> 9-methyl-3-hydroxy-decanoyl-ACP + NADP+ in the cytosol. 9-methyl-3-oxo-decanoyl-ACPNADP+ oxidoreductase (EC 1.1.1.100), encoded by g.1828.peg.2195 or g.1828.peg.2492 or g.1828.peg.1160. MetaNetX MNXR27667.
- 9-methyl-3-hydroxy-decanoyl-ACP -> 9-methyl-trans-dec-2-enoyl-ACP + H2O in the cytosol. 9-methyl-3-hydroxy-decanoyl-ACP hydro-lyase (EC 4.2.1.59), no gene assigned. MetaNetX MNXR27668.
- 9-methyl-trans-dec-2-enoyl-ACP + H+ + NADH -> 9-methyl-decanoyl-ACP + NAD+ in the cytosol. 9-methyl-trans-dec-2-enoyl-ACPNAD+ oxidoreductase (A-specific) (EC 1.3.1.9), no gene assigned. MetaNetX MNXR27715.
- 9-methyl-decanoyl-ACP + H+ + Malonyl-[acyl-carrier protein] -> 11-methyl-3-oxo-dodecanoyl-ACP + acyl carrier protein + CO2 in the cytosol. 9-methyl-decanoyl-ACPmalonyl-[acyl-carrier-protein] C-acyltransferase (decarboxylating) (EC 2.3.1.41), encoded by g.1828.peg.2400 and g.1828.peg.2220. MetaNetX MNXR47564.
- 11-methyl-3-oxo-dodecanoyl-ACP + H+ + NADPH <-> 11-methyl-3-hydroxy-dodecanoyl-ACP + NADP+ in the cytosol. 11-methyl-3-oxo-dodecanoyl-ACPNADP+ oxidoreductase (EC 1.1.1.100), encoded by g.1828.peg.2492 or g.1828.peg.2195 or g.1828.peg.1160. MetaNetX MNXR27671.
- 11-methyl-3-hydroxy-dodecanoyl-ACP -> 11-methyl-trans-dodec-2-enoyl-ACP + H2O in the cytosol. 11-methyl-3-hydroxy-dodecanoyl-ACP hydro-lyase (EC 4.2.1.59), no gene assigned. MetaNetX MNXR27672.
- 11-methyl-trans-dodec-2-enoyl-ACP + H+ + NADH -> 11-methyl-dodecanoyl-ACP + NAD+ in the cytosol. 11-methyl-trans-dodec-2-enoyl-ACPNAD+ oxidoreductase (A-specific) (EC 1.3.1.9), no gene assigned. MetaNetX MNXR27716.
- 11-methyl-dodecanoyl-ACP + H+ + Malonyl-[acyl-carrier protein] -> 13-methyl-3-oxo-tetra-decanoyl-ACP + acyl carrier protein + CO2 in the cytosol. 11-methyl-dodecanoyl-ACPmalonyl-[acyl-carrier-protein] C-acyltransferase (decarboxylating) (EC 2.3.1.41), encoded by g.1828.peg.2400 and g.1828.peg.2220. MetaNetX MNXR47565.
- 13-methyl-3-oxo-tetra-decanoyl-ACP + H+ + NADPH <-> 13-methyl-3-hydroxy-tetra-decanoyl-ACP + NADP+ in the cytosol. 13-methyl-3-oxo-tetra-decanoyl-ACPNADP+ oxidoreductase (EC 1.1.1.100), encoded by g.1828.peg.1160 or g.1828.peg.2195 or g.1828.peg.2492. MetaNetX MNXR27675.
- 13-methyl-3-hydroxy-tetra-decanoyl-ACP -> 13-methyl-trans-tetra-dec-2-enoyl-ACP + H2O in the cytosol. 13-methyl-3-hydroxy-tetra-decanoyl-ACP hydro-lyase (EC 4.2.1.59), no gene assigned. MetaNetX MNXR27676.
- 13-methyl-trans-tetra-dec-2-enoyl-ACP + H+ + NADH -> 13-methyl-tetra-decanoyl-ACP + NAD+ in the cytosol. 13-methyl-trans-tetra-dec-2-enoyl-ACPNAD+ oxidoreductase (A-specific) (EC 1.3.1.9), no gene assigned. MetaNetX MNXR27717.
- 13-methyl-tetra-decanoyl-ACP + H+ + Malonyl-[acyl-carrier protein] -> 15-methyl-3-oxo-hexa-decanoyl-ACP + acyl carrier protein + CO2 in the cytosol. 13-methyl-tetra-decanoyl-ACPmalonyl-[acyl-carrier-protein] C-acyltransferase (decarboxylating) (EC 2.3.1.41), encoded by g.1828.peg.2220 and g.1828.peg.2400. MetaNetX MNXR47566.
- 15-methyl-3-oxo-hexa-decanoyl-ACP + H+ + NADPH <-> 15-methyl-3-hydroxy-hexa-decanoyl-ACP + NADP+ in the cytosol. 15-methyl-3-oxo-hexa-decanoyl-ACPNADP+ oxidoreductase (EC 1.1.1.100), encoded by g.1828.peg.1160 or g.1828.peg.2492 or g.1828.peg.2195. MetaNetX MNXR27679.
- 15-methyl-3-hydroxy-hexa-decanoyl-ACP -> 15-methyl-trans-hexa-dec-2-enoyl-ACP + H2O in the cytosol. 15-methyl-3-hydroxy-hexa-decanoyl-ACP hydro-lyase (EC 4.2.1.59), no gene assigned. MetaNetX MNXR27680.
- 15-methyl-trans-hexa-dec-2-enoyl-ACP + H+ + NADPH -> 15-methyl-hexa-decanoyl-ACP + NADP+ in the cytosol. 15mtpalm2eACP[c][e]:nad[c]P+ oxidoreductase (A-specific) (EC 1.3.1.10), no gene assigned. MetaNetX MNXR27681.
- 2-methylbutanoyl-ACP,2-methylbutyryl-ACP + H+ + Malonyl-[acyl-carrier protein] -> 4-methyl-3-oxo-hexanoyl-ACP + acyl carrier protein + CO2 in the cytosol. 4-methyl-3-oxo-hexanoyl-ACPmalonyl-[acyl-carrier-protein] C-acyltransferase (decarboxylating) (EC 2.3.1.41), encoded by g.1828.peg.2400 and g.1828.peg.2220. MetaNetX MNXR47554.
- 4-methyl-3-oxo-hexanoyl-ACP + H+ + NADPH <-> 4-methyl-3-hydroxy-hexanoyl-ACP + NADP+ in the cytosol. 4-methyl-3-oxo-hexanoyl-ACPNADP+ oxidoreductase (EC 1.1.1.100), encoded by g.1828.peg.1160 or g.1828.peg.2492 or g.1828.peg.2195. MetaNetX MNXR27634.
- 4-methyl-3-hydroxy-hexanoyl-ACP -> 4-methyl-trans-hex-2-enoyl-ACP + H2O in the cytosol. 4-methyl-3-hydroxy-hexanoyl-ACP hydro-lyase (EC 4.2.1.59), no gene assigned. MetaNetX MNXR27635.
- 4-methyl-trans-hex-2-enoyl-ACP + H+ + NADPH -> 4-methyl-hexanoyl-ACP + NADP+ in the cytosol. 4mthex2eACP[c][e]:nad[c]P+ oxidoreductase (A-specific) (EC 1.3.1.10), no gene assigned. MetaNetX MNXR27636.
- 4-methyl-hexanoyl-ACP + H+ + Malonyl-[acyl-carrier protein] -> 6-methyl-3-oxo-octanoyl-ACP + acyl carrier protein + CO2 in the cytosol. 4-methyl-hexanoyl-ACPmalonyl-[acyl-carrier-protein] C-acyltransferase (decarboxylating) (EC 2.3.1.41), encoded by g.1828.peg.2400 and g.1828.peg.2220. MetaNetX MNXR47555.
- 6-methyl-3-oxo-octanoyl-ACP + H+ + NADPH <-> 6-methyl-3-hydroxy-octanoyl-ACP + NADP+ in the cytosol. 6-methyl-3-oxo-octanoyl-ACPNADP+ oxidoreductase (EC 1.1.1.100), encoded by g.1828.peg.1160 or g.1828.peg.2492 or g.1828.peg.2195. MetaNetX MNXR27638.
- 6-methyl-3-hydroxy-octanoyl-ACP -> 6-methyl-trans-oct-2-enoyl-ACP + H2O in the cytosol. 6-methyl-3-hydroxy-octanoyl-ACP hydro-lyase (EC 4.2.1.59), no gene assigned. MetaNetX MNXR27639.
- 6-methyl-trans-oct-2-enoyl-ACP + H+ + NADH -> 6-methyl-octanoyl-ACP + NAD+ in the cytosol. 6-methyl-trans-oct-2-enoyl-ACPNAD+ oxidoreductase (A-specific) (EC 1.3.1.9), no gene assigned. MetaNetX MNXR27708.
- 6-methyl-octanoyl-ACP + H+ + Malonyl-[acyl-carrier protein] -> 8-methyl-3-oxo-decanoyl-ACP + acyl carrier protein + CO2 in the cytosol. 6-methyl-octanoyl-ACPmalonyl-[acyl-carrier-protein] C-acyltransferase (decarboxylating) (EC 2.3.1.41), encoded by g.1828.peg.2400 and g.1828.peg.2220. MetaNetX MNXR47556.
- 8-methyl-3-oxo-decanoyl-ACP + H+ + NADPH <-> 8-methyl-3-hydroxy-decanoyl-ACP + NADP+ in the cytosol. 8-methyl-3-oxo-decanoyl-ACPNADP+ oxidoreductase (EC 1.1.1.100), encoded by g.1828.peg.1160 or g.1828.peg.2195 or g.1828.peg.2492. MetaNetX MNXR27642.
- 8-methyl-3-hydroxy-decanoyl-ACP -> 8-methyl-trans-dec-2-enoyl-ACP + H2O in the cytosol. 8-methyl-3-hydroxy-decanoyl-ACP hydro-lyase (EC 4.2.1.59), no gene assigned. MetaNetX MNXR27643.
- 8-methyl-trans-dec-2-enoyl-ACP + H+ + NADH -> 8-methyl-decanoyl-ACP + NAD+ in the cytosol. 8-methyl-trans-dec-2-enoyl-ACPNAD+ oxidoreductase (A-specific) (EC 1.3.1.9), no gene assigned. MetaNetX MNXR27709.
- 8-methyl-decanoyl-ACP + H+ + Malonyl-[acyl-carrier protein] -> 10-methyl-3-oxo-dodecanoyl-ACP + acyl carrier protein + CO2 in the cytosol. 8-methyl-decanoyl-ACPmalonyl-[acyl-carrier-protein] C-acyltransferase (decarboxylating) (EC 2.3.1.41), encoded by g.1828.peg.2400 and g.1828.peg.2220. MetaNetX MNXR47557.
- 10-methyl-3-oxo-dodecanoyl-ACP + H+ + NADPH <-> 10-methyl-3-hydroxy-dodecanoyl-ACP + NADP+ in the cytosol. 10-methyl-3-oxo-dodecanoyl-ACPNADP+ oxidoreductase (EC 1.1.1.100), encoded by g.1828.peg.1160 or g.1828.peg.2195 or g.1828.peg.2492. MetaNetX MNXR27646.
- 10-methyl-3-hydroxy-dodecanoyl-ACP -> 10-methyl-trans-dodec-2-enoyl-ACP + H2O in the cytosol. 10-methyl-3-hydroxy-dodecanoyl-ACP hydro-lyase (EC 4.2.1.59), no gene assigned. MetaNetX MNXR27647.
- 10-methyl-trans-dodec-2-enoyl-ACP + H+ + NADPH -> 10-methyl-dodecanoyl-ACP + NADP+ in the cytosol. 10mtddec2eACP[c][e]:nad[c]P+ oxidoreductase (A-specific) (EC 1.3.1.10), no gene assigned. MetaNetX MNXR27648.
- 10-methyl-dodecanoyl-ACP + H+ + Malonyl-[acyl-carrier protein] -> 12-methyl-3-oxo-tetra-decanoyl-ACP + acyl carrier protein + CO2 in the cytosol. 10-methyl-dodecanoyl-ACPmalonyl-[acyl-carrier-protein] C-acyltransferase (decarboxylating) (EC 2.3.1.41), encoded by g.1828.peg.2220 and g.1828.peg.2400. MetaNetX MNXR47558.
- 12-methyl-3-oxo-tetra-decanoyl-ACP + H+ + NADPH <-> 12-methyl-3-hydroxy-tetra-decanoyl-ACP + NADP+ in the cytosol. 12-methyl-3-oxo-tetra-decanoyl-ACPNADP+ oxidoreductase (EC 1.1.1.100), encoded by g.1828.peg.2195 or g.1828.peg.2492 or g.1828.peg.1160. MetaNetX MNXR27650.
- 12-methyl-3-hydroxy-tetra-decanoyl-ACP -> 12-methyl-trans-tetra-dec-2-enoyl-ACP + H2O in the cytosol. 12-methyl-3-hydroxy-tetra-decanoyl-ACP hydro-lyase (EC 4.2.1.59), no gene assigned. MetaNetX MNXR27651.
- 12-methyl-trans-tetra-dec-2-enoyl-ACP + H+ + NADH -> 12-methyl-tetra-decanoyl-ACP + NAD+ in the cytosol. 12-methyl-trans-tetra-dec-2-enoyl-ACPNAD+ oxidoreductase (A-specific) (EC 1.3.1.9), no gene assigned. MetaNetX MNXR27711.
- 12-methyl-tetra-decanoyl-ACP + H+ + Malonyl-[acyl-carrier protein] -> 14-methyl-3-oxo-hexa-decanoyl-ACP + acyl carrier protein + CO2 in the cytosol. 12-methyl-tetra-decanoyl-ACPmalonyl-[acyl-carrier-protein] C-acyltransferase (decarboxylating) (EC 2.3.1.41), encoded by g.1828.peg.2400 and g.1828.peg.2220. MetaNetX MNXR47559.
- 14-methyl-3-oxo-hexa-decanoyl-ACP + H+ + NADPH <-> 14-methyl-3-hydroxy-hexa-decanoyl-ACP + NADP+ in the cytosol. 14-methyl-3-oxo-hexa-decanoyl-ACPNADP+ oxidoreductase (EC 1.1.1.100), encoded by g.1828.peg.2195 or g.1828.peg.2492 or g.1828.peg.1160. MetaNetX MNXR27654.
- 14-methyl-3-hydroxy-hexa-decanoyl-ACP -> 14-methyl-trans-hexa-dec-2-enoyl-ACP + H2O in the cytosol. 14-methyl-3-hydroxy-hexa-decanoyl-ACP hydro-lyase (EC 4.2.1.59), no gene assigned. MetaNetX MNXR27655.
- 14-methyl-trans-hexa-dec-2-enoyl-ACP + H+ + NADPH -> 14-methyl-hexa-decanoyl-ACP + NADP+ in the cytosol. 14mtpalm2eACP[c][e]:nad[c]P+ oxidoreductase (A-specific) (EC 1.3.1.10), no gene assigned. MetaNetX MNXR27656.
- 4-methyl-pentanoyl-ACP + H+ + Malonyl-[acyl-carrier protein] -> 6-methyl-3-oxo-heptanoyl-ACP + acyl carrier protein + CO2 in the cytosol. 4-methyl-pentanoyl-ACPmalonyl-[acyl-carrier-protein] C-acyltransferase (decarboxylating) (EC 2.3.1.41), encoded by g.1828.peg.2220 and g.1828.peg.2400. MetaNetX MNXR47569.
- 6-methyl-3-oxo-heptanoyl-ACP + H+ + NADPH <-> 6-methyl-3-hydroxy-heptanoyl-ACP + NADP+ in the cytosol. 6-methyl-3-oxo-heptanoyl-ACPNADP+ oxidoreductase (EC 1.1.1.100), encoded by g.1828.peg.2492 or g.1828.peg.2195 or g.1828.peg.1160. MetaNetX MNXR27688.
- Butyryl-ACP (n-C4:0ACP) + H+ + Malonyl-[acyl-carrier protein] -> 3-Oxohexanoyl-[acyl-carrier protein] + acyl carrier protein + CO2 in the cytosol. 3-oxoacyl-[acyl-carrier-protein] synthase (n-C6:0) (EC 2.3.1.41), encoded by g.1828.peg.2400 and g.1828.peg.2220. MetaNetX MNXR81385.
- 3-Oxohexanoyl-[acyl-carrier protein] + H+ + NADPH <-> (R)-3-Hydroxyhexanoyl-[acyl-carrier protein] + NADP+ in the cytosol. 3-oxoacyl-[acyl-carrier-protein] reductase (n-C6:0) (EC 1.1.1.100), encoded by g.1828.peg.1160 or g.1828.peg.2492 or g.1828.peg.2195. MetaNetX MNXR68190.
- 6-methyl-heptanoyl-ACP + H+ + Malonyl-[acyl-carrier protein] -> 8-methyl-3-oxo-nonanoyl-ACP + acyl carrier protein + CO2 in the cytosol. 6-methyl-heptanoyl-ACPmalonyl-[acyl-carrier-protein] C-acyltransferase (decarboxylating) (EC 2.3.1.41), encoded by g.1828.peg.2400 and g.1828.peg.2220. MetaNetX MNXR47570.
- 8-methyl-3-oxo-nonanoyl-ACP + H+ + NADPH <-> 8-methyl-3-hydroxy-nonanoyl-ACP + NADP+ in the cytosol. 8-methyl-3-oxo-nonanoyl-ACPNADP+ oxidoreductase (EC 1.1.1.100), encoded by g.1828.peg.1160 or g.1828.peg.2492 or g.1828.peg.2195. MetaNetX MNXR27692.
- H+ + Hexanoyl-ACP (n-C6:0ACP) + Malonyl-[acyl-carrier protein] -> 3-Oxooctanoyl-[acyl-carrier protein] + acyl carrier protein + CO2 in the cytosol. 3-oxoacyl-[acyl-carrier-protein] synthase (n-C8:0) (EC 2.3.1.41), encoded by g.1828.peg.2220 and g.1828.peg.2400. MetaNetX MNXR81386.
- 3-Oxooctanoyl-[acyl-carrier protein] + H+ + NADPH <-> (R)-3-Hydroxyoctanoyl-[acyl-carrier protein] + NADP+ in the cytosol. 3-oxoacyl-[acyl-carrier-protein] reductase (n-C8:0) (EC 1.1.1.100), encoded by g.1828.peg.1160 or g.1828.peg.2195 or g.1828.peg.2492. MetaNetX MNXR68191.
- 8-methyl-nonanoyl-ACP + H+ + Malonyl-[acyl-carrier protein] -> 10-methyl-3-oxo-undecanoyl-ACP + acyl carrier protein + CO2 in the cytosol. 8-methyl-nonanoyl-ACPmalonyl-[acyl-carrier-protein] C-acyltransferase (decarboxylating) (EC 2.3.1.41), encoded by g.1828.peg.2400 and g.1828.peg.2220. MetaNetX MNXR47571.
- 10-methyl-3-oxo-undecanoyl-ACP + H+ + NADPH <-> 10-methyl-3-hydroxy-undecanoyl-ACP + NADP+ in the cytosol. 10-methyl-3-oxo-undecanoyl-ACPNADP+ oxidoreductase (EC 1.1.1.100), encoded by g.1828.peg.2492 or g.1828.peg.2195 or g.1828.peg.1160. MetaNetX MNXR27696.
- H+ + NADH + trans-3-cis-5-dodecenoyl-[acyl-carrier protein] -> cis-dodec-5-enoyl-[acyl-carrier protein] (n-C12:1) + NAD+ in the cytosol. enoyl-[acyl-carrier-protein] reductase (NADH) (n-C12:1) (EC 1.3.1.9), no gene assigned.
- cis-dodec-5-enoyl-[acyl-carrier protein] (n-C12:1) + H+ + Malonyl-[acyl-carrier protein] -> 3-oxo-cis-myristol-7-eoyl-[acyl-carrier protein] + acyl carrier protein + CO2 in the cytosol. 3-oxoacyl-[acyl-carrier-protein] synthase (n-C14:1) (EC 2.3.1.41), no gene assigned.
- 2-Methylprop-2-enoyl-CoA + H2O -> (S)-3-Hydroxyisobutyryl-CoA in the cytosol. 3-hydroxyacyl-CoA dehydratase (3-hydroxyisobutyryl-CoA) (EC 4.2.1.17), no gene assigned. MetaNetX MNXR32870.
- (R)-3-hydroxybutanoyl-CoA(4-) <-> crotonoyl-CoA(4-) + H2O in the cytosol. 3-hydroxyacyl-CoA ((R)-3-hydroxybutanoyl-CoA) (EC 4.2.1.55), encoded by g.1828.peg.135. MetaNetX MNXR154.
- (S)-3-hydroxybutanoyl-CoA(4-) <-> crotonoyl-CoA(4-) + H2O in the cytosol. 3-hydroxyacyl-CoA dehydratase (3-hydroxybutanoyl-CoA) (EC 4.2.1.17), no gene assigned. MetaNetX MNXR1863.
- Acetoacetyl-CoA + H+ + NADH <-> (S)-3-hydroxybutanoyl-CoA(4-) + NAD+ in the cytosol. 3-hydroxyacyl-CoA dehydrogenase (acetoacetyl-CoA) (EC 1.1.1.35), no gene assigned. MetaNetX MNXR2899.
- Acetyl-ACP + H+ + Malonyl-[acyl-carrier protein] -> acyl carrier protein + Acetoacetyl-ACP + CO2 in the cytosol. beta-ketoacyl-ACP synthase (EC 2.3.1.41), encoded by g.1828.peg.2400 and g.1828.peg.2220. MetaNetX MNXR83172.
- Acetoacetyl-ACP + H+ + NADPH <-> (3R)-3-Hydroxyacyl-[acyl-carrier protein] + NADP+ in the cytosol. 3-oxoacyl-[acyl-carrier-protein] reductase (n-C4:0) (EC 1.1.1.100), encoded by g.1828.peg.2492 or g.1828.peg.2195 or g.1828.peg.1160. MetaNetX MNXR74285.